Carbon fixation in photosynthetic organisms - Ilumatobacter coccineus
KEGG pathway aym00710
Organism: Ilumatobacter coccineus (Prokaryotes > Bacteria > Actinomycetota > Ilumatobacter)
The steps and any description are KEGG's general ones. This genome's genes are matched to them by orthology.
Only part of this genome's gene assignments is listed here.
Class: Metabolism > Energy metabolism

[CAM (Crassulacean acid metabolism), dark (module M00168, complete in this genome)]
Step 1: Phosphoenolpyruvate + CO2 => Oxaloacetate. Orthophosphate + Oxaloacetate <=> H2O + Phosphoenolpyruvate + CO2 (R00345, EC 4.1.1.31). Catalysed by phosphoenolpyruvate carboxylase: ppc (YM304_18890).
Step 2: Oxaloacetate => (S)-Malate. (S)-Malate + NAD+ <=> Oxaloacetate + NADH + H+ (R00342, EC 1.1.1.37). Catalysed by malate dehydrogenase: mdh (YM304_07280).

[Reductive pentose phosphate cycle (Calvin cycle) (module M00165, partly present)]
Step 1: CO2 + D-Ribulose 1,5-bisphosphate => 3-Phospho-D-glycerate. Reaction R00024.
Step 2: 3-Phospho-D-glycerate => 3-Phospho-D-glyceroyl phosphate. ATP + 3-Phospho-D-glycerate <=> ADP + 3-Phospho-D-glyceroyl phosphate (R01512, EC 2.7.2.3). Catalysed by phosphoglycerate kinase: pgk (YM304_21680).
Step 3: 3-Phospho-D-glyceroyl phosphate => D-Glyceraldehyde 3-phosphate. D-Glyceraldehyde 3-phosphate + Orthophosphate + NAD+ <=> 3-Phospho-D-glyceroyl phosphate + NADH + H+ (R01061, EC 1.2.1.12). Catalysed by glyceraldehyde 3-phosphate dehydrogenase (phosphorylating): gap (YM304_21670).
Step 4: D-Glyceraldehyde 3-phosphate <=> Glycerone phosphate (R01015, EC 5.3.1.1). Catalysed by triosephosphate isomerase (TIM): tpiA (YM304_21690).
Step 5: D-Glyceraldehyde 3-phosphate + Glycerone phosphate => D-Fructose 1,6-bisphosphate. D-Fructose 1,6-bisphosphate <=> Glycerone phosphate + D-Glyceraldehyde 3-phosphate (R01068, EC 4.1.2.13). Catalysed by fructose-bisphosphate aldolase, class II: fba (YM304_24160); fructose-bisphosphate aldolase, class I: YM304_40140.
Step 6: D-Fructose 1,6-bisphosphate => D-Fructose 6-phosphate. D-Fructose 1,6-bisphosphate + H2O <=> D-Fructose 6-phosphate + Orthophosphate (R00762, EC 3.1.3.11). Catalysed by fructose-1,6-bisphosphatase II: glpX (YM304_10700).
Step 7: D-Fructose 6-phosphate + D-Glyceraldehyde 3-phosphate => D-Erythrose 4-phosphate + D-Xylulose 5-phosphate. Reaction R01067.
Step 8: D-Erythrose 4-phosphate + Glycerone phosphate => Sedoheptulose 1,7-bisphosphate. Sedoheptulose 1,7-bisphosphate <=> Glycerone phosphate + D-Erythrose 4-phosphate (R01829, EC 4.1.2.13). Catalysed by fructose-bisphosphate aldolase, class II: fba; fructose-bisphosphate aldolase, class I: YM304_40140.
Step 9: From the product of step 7: D-Erythrose 4-phosphate + D-Fructose 6-phosphate => Sedoheptulose 7-phosphate + D-Glyceraldehyde 3-phosphate. Sedoheptulose 7-phosphate + D-Glyceraldehyde 3-phosphate <=> D-Erythrose 4-phosphate + D-Fructose 6-phosphate (R08575, EC 2.2.1.2). Catalysed by transaldolase: tal (YM304_26290).
Step 10: From the product of step 8: Sedoheptulose 1,7-bisphosphate => Sedoheptulose 7-phosphate. Reaction R01845.
Step 11: Sedoheptulose 7-phosphate + D-Glyceraldehyde 3-phosphate => D-Ribose 5-phosphate + D-Xylulose 5-phosphate. Reaction R01641.
Step 12: D-Ribose 5-phosphate <=> D-Ribulose 5-phosphate (R01056, EC 5.3.1.6). Catalysed by ribose 5-phosphate isomerase B: rpiB (YM304_10540).
Step 13: From the product of step 11: D-Xylulose 5-phosphate => D-Ribulose 5-phosphate. D-Ribulose 5-phosphate <=> D-Xylulose 5-phosphate (R01529, EC 5.1.3.1). Catalysed by ribulose-phosphate 3-epimerase: rpe (YM304_23000).
Step 14: D-Ribulose 5-phosphate => D-Ribulose 1,5-bisphosphate. Reaction R01523.

[Further reactions]
- Pyruvate => Phosphoenolpyruvate. ATP + Pyruvate + Orthophosphate <=> AMP + Phosphoenolpyruvate + Diphosphate (R00206, EC 2.7.9.1). Catalysed by pyruvate, orthophosphate dikinase: ppdK (YM304_22750).

[Modules complete in this genome]
- CAM (Crassulacean acid metabolism), dark (M00168)
